3-deoxy-D-manno-octulosonate biosynthesis in Pandoraea communis

Class: Carbohydrate biosynthesis. Proteins placed by automatic annotation (unreviewed entries).

Sub-pathway: 3-deoxy-D-manno-octulosonate from D-ribulose 5-phosphate
Step 2 of 3: 3-deoxy-8-phosphooctulonate synthase (EC 2.5.1.55). Genes: kdsA (PCO31111_01870, A0A5E4U6D2)
  D-arabinose 5-phosphate + phosphoenolpyruvate + H2O = 3-deoxy-alpha-D-manno-2-octulosonate-8-phosphate + phosphate [RHEA:14053]
